Organism: Thalassospira lohafexi. Proteins placed by automatic annotation (unreviewed entries).

Member: ribonucleoside-diphosphate reductase (EC 1.17.4.1). Genes: COO92_14395 (A0A2N3L552), COO92_14390 (A0A2N3L5H5)
  a 2'-deoxyribonucleoside 5'-diphosphate + [thioredoxin]-disulfide + H2O = a ribonucleoside 5'-diphosphate + [thioredoxin]-dithiol [RHEA:23252]

Pathway: DNA replication (genetic information processing) in Thalassospira lohafexi.
